Protoporphyrin-IX biosynthesis in Aquifex aeolicus VF5

Class: Porphyrin-containing compound metabolism. Proteins placed by automatic annotation (unreviewed entries).

Sub-pathway: coproporphyrinogen-III from 5-aminolevulinate
Step 3 of 4: uroporphyrinogen-III synthase (EC 4.2.1.75). Genes: aq_1771 (O67647)
  hydroxymethylbilane = uroporphyrinogen III + H2O [RHEA:18965]
